RNA processing > RNA modification > mRNA methylation > adenosine N6-methylation > E3 ubiquitin ligase (HAKAI)
Medicago truncatula, MapMan bin assignment (PLAZA 5.0)

Identifier: 16.5.8.1.2
Parent bin: RNA processing > RNA modification > mRNA methylation > adenosine N6-methylation

Genes assigned to this bin (2):
- Medtr7g056183
- Medtr7g066710
